7,8-dihydroneopterin triphosphate biosynthesis in Owenweeksia hongkongensis DSM 17368

Class: Cofactor biosynthesis. Proteins placed by automatic annotation (unreviewed entries).

Sub-pathway: 7,8-dihydroneopterin triphosphate from GTP
Step 1 of 1: GTP cyclohydrolase I (EC 3.5.4.16). Genes: folE (Oweho_3132, G8R360)
  GTP + H2O = 7,8-dihydroneopterin 3'-triphosphate + formate + H(+) [RHEA:17473]
